Butanoate metabolism in Pseudoselenomonas ruminis

Class: Lipid metabolism. Proteins placed by automatic annotation (unreviewed entries).

Other members. Genes: FZ040_00240 (A0A5D6W890)
